# Biosynthesis of various siderophores - Chromobacterium sp. ATCC 53434
KEGG pathway chro00975
Organism: Chromobacterium sp. ATCC 53434 (Prokaryotes > Bacteria > Betaproteobacteria > Chromobacterium)
The steps and any description are KEGG's general ones. This genome's genes are matched to them by orthology.
Class: Metabolism > Biosynthesis of other secondary metabolites

Aerobactin biosynthesis, lysine => aerobactin (module M00918, complete in this genome)
1. L-Lysine => N6-Hydroxy-L-lysine. L-Lysine + Oxygen + NADPH + H+ <=> N6-Hydroxy-L-lysine + NADP+ + H2O (R00448, EC 1.14.13.59). Catalysed by lysine N6-hydroxylase: CXB49_00465.
2. N6-Hydroxy-L-lysine => N6-Acetyl-N6-hydroxy-L-lysine. Acetyl-CoA + N6-Hydroxy-L-lysine <=> CoA + N6-Acetyl-N6-hydroxy-L-lysine (R03168, EC 2.3.1.102). Catalysed by acetyl CoA:N6-hydroxylysine acetyl transferase: CXB49_00475.
3. N6-Acetyl-N6-hydroxy-L-lysine + Citrate => N2-Citryl-N6-acetyl-N6-hydroxy-L-lysine. Citrate + N6-Acetyl-N6-hydroxy-L-lysine + ATP <=> N2-Citryl-N6-acetyl-N6-hydroxy-L-lysine + AMP + Diphosphate (R10090, EC 6.3.2.38). Catalysed by N2-citryl-N6-acetyl-N6-hydroxylysine synthase: CXB49_00480.
4. N2-Citryl-N6-acetyl-N6-hydroxy-L-lysine => Aerobactin. N2-Citryl-N6-acetyl-N6-hydroxy-L-lysine + N6-Acetyl-N6-hydroxy-L-lysine + ATP <=> Aerobactin + AMP + Diphosphate (R10091, EC 6.3.2.39). Catalysed by aerobactin synthase: CXB49_00470.

Further reactions
* Links L-Aspartate 4-semialdehyde and L-2,4-Diaminobutanoate. L-Glutamate + L-Aspartate 4-semialdehyde <=> 2-Oxoglutarate + L-2,4-Diaminobutanoate (R06977, EC 2.6.1.76). Catalysed by diaminobutyrate-2-oxoglutarate transaminase: CXB49_11440.

Modules complete in this genome
* Aerobactin biosynthesis, lysine => aerobactin (M00918)
